Regulon: LOC103842657 targets (part 2 of 2)
Species: Brassica rapa
Database: PlantRegMap

Genes with the motif in their promoter, continued:
LOC103858157 LOC103840171 LOC103855984 LOC103837669 LOC103853873 LOC103838449 LOC103847201 LOC103866030 LOC103873483 LOC103854634 LOC103850876 LOC103828930 LOC103857389 LOC103856125 LOC103859623 LOC103864429 LOC103834865 LOC103866296 LOC103831761 LOC103859602 LOC103865885 LOC103835901 LOC103829841 LOC103851952 LOC103832854
LOC103844535 LOC103865282 LOC103851183 LOC103872511 LOC103831780 LOC103874539 LOC103839198 LOC103863604 LOC103863853 LOC103861350 LOC103848146 LOC103869208 LOC103868951 LOC103860886 LOC103841818 LOC103871408 LOC103836451 LOC103847007 LOC103874225 LOC103865589 LOC103858212 LOC103851181 LOC103870633 LOC103847159 LOC103866383
LOC103829068 LOC103868954 LOC103855517 LOC103836972 LOC103872137 LOC103842408 LOC103867103 LOC103847182 LOC103850074 LOC103840966 LOC103831396 LOC103847458 LOC103846359 LOC103836512 LOC103856316 LOC103865007 LOC103838115 LOC103830196 LOC103829941 LOC103831923 LOC103860478 LOC103834111 LOC103828898 LOC103844473 LOC103833313
LOC103873938 LOC103861121 LOC103854469 LOC103828727 LOC103838572 LOC103841242 LOC103838718 LOC103861880 LOC103842862 LOC103845071 LOC103875159 LOC103854311 LOC103830800 LOC103846694 LOC103874257 LOC103867839 LOC103829718 LOC103849493 LOC103831296 LOC103843815 LOC103867326 LOC103842930 LOC103841940 LOC103855902 LOC103871047
LOC103865183 LOC103870829 LOC103865128 LOC103843218 LOC103862595 LOC103856556 LOC103830370 LOC103835047 LOC103854362 LOC103832794 LOC103840487 LOC103869113 LOC103831560 LOC103832872 LOC103853336 LOC103867861 LOC103875259 LOC103869454 LOC103863691 LOC103835635 LOC103847662 LOC103871210 LOC103870976 LOC103845490 LOC103874221
LOC103850925 LOC103836401 LOC103866386 LOC103849369 LOC103836215 LOC103828805 LOC103849459 LOC103864964 LOC103849811 LOC103832687 LOC103867107 LOC103863311 LOC103849971 LOC103861114 LOC103837365 LOC103854046 LOC103864305 LOC103842920 LOC103836742 LOC103870995 LOC103831500 LOC103870526 LOC103831658 LOC103839090 LOC103862123
LOC103834664 LOC103869479 LOC103832015 LOC103868693 LOC103862326 LOC103843913 LOC103869407 LOC103853200 LOC103853746 LOC103829063 LOC103866724 LOC103839604 LOC103837563 LOC103840598 LOC103862810 LOC103857054 LOC103872315 LOC103835899 LOC103873418 LOC103856447 LOC103828434 LOC103845415 LOC103831950 LOC103861008 LOC103863163
LOC103856574 LOC103839619 LOC103836990 LOC103853097 LOC103871829 LOC103855770 LOC103840802 LOC103854428 LOC103839262 LOC103860863 LOC103862465 LOC103869612 LOC103867517 LOC103847286 LOC103843375 LOC103859167 LOC103845253 LOC103844721 LOC103875164 LOC103844794 LOC103838719 LOC103853685 LOC103870092 LOC103830448 LOC103839449
LOC103834918 LOC103836144 LOC103840138 LOC103831744 LOC103835033 LOC103859128 LOC103827810 LOC103866644 LOC103838377 LOC103863831 LOC103840618 LOC103847586 LOC103865942 LOC103843432 LOC103835846 LOC103870134 LOC103835177 LOC103868731 LOC103840883 LOC103867074 LOC103839794 LOC103838288 LOC103842082 LOC103873990 LOC103846467
LOC103869181 LOC103867039 LOC103861683 LOC103853382 LOC103867588 LOC103855882 LOC103860065 LOC103873937 LOC103853175 LOC103873979 LOC103856291 LOC103849312 LOC103848811 LOC103831116 LOC103851911 LOC103835501 LOC103839508 LOC103835168 LOC103875460 LOC103861647 LOC103843691 LOC103836951 LOC103840428 LOC103862642 LOC103844091
LOC103841367 LOC103865019 LOC103847067 LOC103850584 LOC103874680 LOC103840568 LOC103873691 LOC103867955 LOC103845607 LOC103851114 LOC103846639 LOC103856669 LOC103866186 LOC103863315 LOC103863421 LOC103872591 LOC103860488 LOC103832595 TRNAT-UGU LOC103846875 LOC103875194 LOC103839174 LOC103840044 LOC103843280 LOC103834204
LOC103844506 LOC103842190 LOC103864329 LOC103854427 LOC103873202 LOC103828455 LOC103864156 LOC103869176 LOC103857739 LOC103870638 LOC103869950 LOC103827938 LOC103829095 LOC103860366 LOC103855123 LOC103850953 LOC103832737 LOC103842365 LOC103844008 LOC103843172 LOC103865678 LOC103849639 LOC103843376 LOC103843002 LOC103853973
LOC103848408 TRNAV-UAC LOC103855835 LOC103845111 LOC103863979 LOC103835171 LOC103830444 LOC103868400 LOC103839268 LOC103833187 LOC103843589 LOC103850893 LOC103869275 LOC103850415 LOC103866623 LOC103860158 LOC103858743 LOC103868989 LOC103846247 LOC103838394 LOC103856952 LOC103867596 LOC103864952 LOC103841116 LOC103857702
LOC103851725 LOC103855938 LOC103855393 LOC103844092 LOC103829863 LOC103833566 LOC103870819 LOC103835524 LOC103868617 TRNAL-CAG LOC103846904 LOC103831094 LOC103864596 LOC103865151 LOC103831704 LOC103848934 LOC103867657 LOC103839051 LOC103829527 LOC103833399 LOC103836629 LOC103874226 LOC103855135 LOC103866438 LOC103855404
LOC103842278 LOC103839722 LOC103871013 LOC103842088 LOC103835952 LOC103859864 LOC103830398 LOC103836638 LOC103855546 LOC103857842 LOC103850193 LOC103842541 LOC103870581 LOC103830271 LOC103862248 LOC103830093 LOC103854912 LOC103864295 LOC103875391 LOC103844867 LOC103829790 LOC103852535 LOC103869305 LOC103846534 LOC103828377
LOC103875282 LOC103866821 LOC103838178 LOC103874316 TRNAN-GUU LOC103842175 LOC103844864 LOC103845414 LOC103845618 LOC103832982 LOC103844603 LOC103850098 LOC103846430 LOC103845333 LOC103835652 LOC103841994 LOC103861747 LOC103850602 LOC103863096 LOC103858885 LOC103835172 LOC103862744 LOC103866249 LOC103847575 LOC103839813
LOC103861542 LOC103843755 LOC103839680 LOC103830758 LOC103864242 LOC103866921 LOC103830450 LOC103866350 LOC103867594 LOC103858939 LOC103874872 LOC103845836 LOC103832101 LOC103849243 LOC103839780 LOC103836455 LOC103850361 LOC103850517 LOC103838005 LOC103866446 LOC103872509 LOC103847906 LOC103867548 LOC103868201 LOC103860629
LOC103847133 LOC103829075 LOC103863685 LOC103839067 LOC103873479 LOC103844401 LOC103867792 LOC103851084 LOC103858530 LOC103832639 LOC103855617 LOC103828929 LOC103874359 LOC103848701 LOC103853669 LOC103873205 LOC103859307 LOC103840970 LOC103846892 LOC103851333 LOC103828137 LOC103847670 LOC103849384 LOC103867736 LOC103865603
LOC103837367 LOC103848501 LOC103834842 LOC103871480 LOC103871620 LOC103869566 LOC103852971 LOC103840971 LOC103832213 LOC103842761 LOC103865588 LOC103840067 LOC103861041 LOC103871110 LOC103869796 LOC103857182 LOC103845559 LOC103835536 LOC103836565 LOC103837970 LOC103869422 LOC103850651 LOC103870011 LOC103849793 LOC103870457
LOC103852319 LOC103846700 LOC103836525 TRNAF-GAA LOC103871050 LOC103846524 LOC103866102 LOC103844233 LOC103843710 LOC103855704 LOC103844587 LOC103865643 LOC103837106 LOC103860860 LOC103855944 LOC103842040 LOC103873049 LOC103842304 LOC103835676 LOC103845616 LOC103848961 LOC103845327 LOC103866962 LOC103844351 LOC103844232
LOC103846626 LOC103847475 LOC103863944 LOC103865156 LOC103828477 LOC103865050 LOC103836534 LOC103838763 LOC103844196 LOC103855124 LOC103855999 LOC103868110 LOC103853072 LOC103832353 LOC103852128 LOC103870321 LOC103837377 LOC103849421 LOC103862718 LOC103871452 LOC103830844 LOC103866495 LOC103861512 LOC103858070 LOC103849993
LOC103866828 LOC103828391 LOC103827515 LOC103828328 LOC103850111 LOC103853859 LOC103853700 LOC103846022 LOC103847138 LOC103874363 LOC103832226 LOC103840688 LOC103871886 LOC103835439 LOC103853005 LOC103855178 LOC103870352 LOC103863359 LOC103859763 LOC103830295 LOC103851721 LOC103842676 LOC103851754 LOC103858892 LOC103850276
LOC103863636 LOC103831683 LOC103849253 LOC103835836 LOC103862749 LOC103873563 LOC103844030 LOC103829971 LOC103865891 LOC103834510 LOC103867535 LOC103855039 LOC103863272 LOC103864143 LOC103851925 LOC103864199 LOC103873718 LOC103832011 LOC103848933 LOC103842852 LOC103868492 LOC103831007 LOC103867715 LOC103855721 LOC103871915
LOC103841528 LOC103855428 LOC103843121 LOC103863507 LOC103856834 LOC103855762 LOC103855621 LOC103838212 LOC103835933 LOC103859118 LOC103871418 LOC103866775 LOC103846871 LOC103847942 LOC103868641 LOC103830193 LOC103837265 LOC103862605 LOC103827954 LOC103833310 LOC103857809 LOC103847968 LOC103864886 LOC103859542 LOC103869103
LOC103864223 LOC103841073 LOC103870544 LOC103848425 LOC103852931 LOC103836810 LOC103871701 LOC103835160 LOC103865351 LOC103838010 LOC103857323 LOC103859684 LOC103855074 LOC103834672 LOC103828213 LOC103864145 LOC103828829 LOC103831849 LOC103829297 LOC103829456 LOC103828105 LOC103852907 LOC103872134 LOC103827592 LOC103828454
LOC103831509 LOC103845166 TRNAS-UGA LOC103844957 LOC103851803 LOC103860558 LOC103870254 LOC103850139 LOC103865217 LOC103870576 LOC103859606 LOC103843464 LOC103857686 LOC103855618 LOC103852694 LOC103871519 LOC103848623 LOC103831316 LOC103842358 LOC103854546 LOC103859044 LOC103870533 LOC103837581 LOC103848239 LOC103869783
LOC103865519 LOC103852854 LOC103839093 LOC103872434 LOC103847453 LOC103855137 LOC103840374 LOC103859641 LOC103859683 LOC103842759 LOC103835476 LOC103862780 LOC103849461 TRNAL-AAG LOC103864595 LOC103873463 LOC103840526 LOC103873158 LOC103873014 LOC103842403 LOC103848873 LOC103846822 LOC103829890 LOC103861056 LOC103860646
LOC103874147 LOC103843633 LOC103837169 LOC103842338 LOC103838526 LOC103856609 LOC103836063 LOC103829455 LOC103847659 LOC103829364 LOC103828034 LOC103863348 LOC103854751 LOC103831484 LOC103843638 LOC103869515 LOC103859417 LOC103861891 LOC103834517 LOC103870889 LOC103871371 LOC103832058 LOC103871985 TRNAD-GUC LOC103869914
LOC103864187 LOC103831542 LOC103865192 LOC103873642 LOC103843816 LOC103847916 LOC103849100 LOC103830505 LOC103864449 LOC103852155 LOC103830155 LOC103837049 LOC103866961 LOC103873568 LOC103867061 LOC103867325 LOC103861136 LOC103859887 LOC103828939 LOC103860262 TRNAK-CUU LOC103873580 LOC103864265 LOC103865842 LOC103870713
LOC103859752 LOC103869421 LOC103832839 LOC103868567 LOC103873295 LOC103872921 LOC103874576 LOC103843969 LOC103861681 LOC103861951 LOC103865283 LOC103869793 LOC103853843 LOC103834752 LOC103846389 LOC103869598 LOC103859543 LOC103844602 LOC103866700 LOC103841150 LOC103849740 LOC103854898 LOC103853068 LOC103837450 LOC103853172
LOC103842628 LOC103846739 LOC103862781 LOC103841628 LOC103864589 LOC103856961 LOC103840796 LOC103847144 LOC103861269 LOC103842324 LOC103847158 LOC103840200 LOC103832499 LOC103865235 LOC103852906 LOC103867243 LOC103871838 LOC103827533 LOC103872735 LOC103867189 LOC103873550 LOC103855131 LOC103844868 LOC103873824 LOC103839910
LOC103835365 LOC103859182 LOC103846607 LOC103843890 LOC103843177 LOC103861619 LOC103837391 LOC103863615 LOC103841730 LOC103838351 LOC103842306 LOC103833413 LOC103855771 LOC103844386 LOC103863124 LOC103871628 LOC103858114 LOC103852569 LOC103844756 LOC103842918 LOC103855851 LOC103832347 LOC103863092 LOC103844828 LOC103868719
LOC103856886 LOC103828607 LOC103844596 LOC103842090 LOC103855172 LOC103850000 LOC103831004 LOC103872984 LOC103868372 LOC103851434 LOC103865413 LOC103846856 LOC103864464 LOC103868649 LOC103835101 LOC103828516 LOC103871512 LOC103842112 LOC103859441 LOC103871996 LOC103832216 LOC103873993 LOC103850680 LOC103835765 LOC103846533
LOC103834112 LOC103860617 LOC103849467 LOC103845041 LOC103862372 LOC103828147 LOC103857467 LOC103873761 LOC103833120 LOC103870747 LOC103862010 LOC103830447 LOC103831508 LOC103846476 LOC103831648 TRNAC-GCA LOC103871799 LOC103866559 LOC103860549 LOC103837277 LOC103855562 LOC103835288 LOC103865833 LOC103858307 LOC103861521
LOC103842508 LOC103840990 LOC103858745 LOC103871274 LOC103844323 LOC103828873 LOC103860142 LOC103873603 LOC103864833 LOC103865564 LOC103834680 LOC103842045 LOC103827571 LOC103831682 LOC103829224 LOC103840723 LOC103840372 LOC103866458 LOC103843190 LOC103847743 LOC103853457 LOC103835821 LOC103837968 LOC103871109 LOC103837868
LOC103864119 LOC103862582 LOC103832165 LOC103829398 TRNAQ-CUG LOC103845275 LOC103859802 LOC103828669 LOC103869339 LOC103866543 LOC103832772 LOC103829007 LOC103834039 LOC103862770 LOC103842746 LOC103872123 LOC103861480 LOC103836442 LOC103843497 LOC103841104 LOC103836394 LOC103875134 LOC103833076 LOC103854315 LOC103841933
LOC103846641 LOC103870468 LOC103870624 LOC103852211 LOC103837378 TRNAA-AGC LOC103865182 LOC103827656 LOC103856701 LOC103868237 LOC103831347 LOC103841738 LOC103866210 LOC103852165 LOC103861247 LOC103870546 TRNAH-GUG LOC103836542 LOC103847524 LOC103830729 LOC103830982 LOC103845185 LOC103845645 LOC103866098 LOC103853782
LOC103830399 LOC103858820 LOC103849859 LOC103843914 LOC103839264 LOC103847083 LOC103870619 LOC103836885 LOC103864597 LOC103827600 LOC103834172 LOC103850780 LOC103851444 LOC103854045 LOC103851920 LOC103871867 LOC103838039 LOC103836606 LOC103856401 LOC103838946 LOC103859730 LOC103874050 LOC103847891 LOC103858500 LOC103830210
LOC103833166 LOC103829648 LOC103872745 LOC103867345 LOC103847272 LOC103842689 LOC103841647 LOC103854206 LOC103856126 LOC103827541 LOC103855246 LOC103839009 LOC103829942 LOC103857221 LOC103842514 LOC103840945 LOC103830161 LOC103827735 LOC103849642 LOC103870959 LOC103868930 LOC103867344 LOC103874907 LOC103839772 LOC103837103
LOC103831830 LOC103856312 LOC103830476 LOC103861667 LOC103863495 LOC103850575 LOC103868812 LOC103862510 LOC103855574 LOC103857823 LOC103831697 LOC103862071 LOC103843560 LOC103859035 LOC103850716 LOC103841888 LOC103850475 LOC103831493 LOC103844892 LOC103834775 LOC103854931 LOC103870842 TRNAQ-UUG LOC103847947 LOC103854896
LOC103835452 LOC103830253 LOC103854052 LOC103837682 LOC103832945 LOC103833385 LOC103834101 LOC103870190 LOC103830876 LOC103865774 TRNAK-UUU LOC103860133 LOC103837876 LOC103857615 LOC103851782 LOC103844089 LOC103834791 LOC103852377 LOC103847931 LOC103843995 LOC103861084 LOC103834853 LOC103840620 LOC103830254 LOC103868981
LOC103873667 LOC103842775 LOC103858533 LOC103874327 LOC103850705 LOC103835510 LOC103843649 LOC103844731 LOC103830987 LOC103844801 LOC103840170 LOC103865212 LOC103840007 LOC103872626 LOC103842588 LOC103854273 LOC103869992 LOC103855637 LOC103873282 LOC103837638 LOC103835944 LOC103846520 LOC103837738 LOC103869955 LOC103857775
LOC103837610 LOC103847643 LOC103857310 LOC103840855 LOC103834543 LOC103848596 LOC103873452 LOC103854554 LOC103840238 LOC103856577 LOC103847962 LOC103838069 LOC103874739 LOC103845241 LOC103862659 LOC103844138 LOC103841739 LOC103831424 LOC103831150 LOC103870465 LOC103864392 LOC103851232 LOC103844507 LOC103864421 LOC103835767
TRNAG-GCC LOC103867450 LOC103839113 LOC103842981 LOC103846192 LOC103874111 LOC103860178 LOC103868852 LOC103832013 LOC103858326 LOC103834001 LOC103848274 LOC103865800 LOC103863997 LOC103867100 LOC103846334 LOC103867177 LOC103847999 TRNAS-AGA LOC103831053 LOC103875454 LOC103870940 LOC103868290 LOC103851691 LOC103829037
LOC103874490 LOC103873039 LOC103867878 LOC103864235 LOC103839426 LOC103843674 LOC103867142 LOC103842517 LOC103846582 LOC103868285 LOC103854186 LOC103850975 LOC103871282 LOC103871895 LOC103846309 LOC103842453 LOC103864788 LOC103866795 LOC103874988 LOC103846676 LOC103854078 LOC103831504 LOC103839746 LOC103848806 LOC103845891
LOC103864006 LOC103869277 LOC103868868 LOC103842049 LOC103859808 LOC103855458 LOC103846395 LOC103858108 LOC103837077 LOC103851414 LOC103872923 LOC103856511 LOC103835558 LOC103842269 LOC103860443 LOC103863799 LOC103859459 LOC103834778 LOC103865059 LOC103866420 LOC103848245 LOC103871481 LOC103840453 LOC103863633 LOC103869518
LOC103845617 LOC103845835 LOC103854932 LOC103872287 LOC103834839 LOC103861177 LOC103844785 LOC103830397 LOC103871921 LOC103872617 LOC103870378 LOC103849634 LOC103856398 LOC103868661 LOC103874902 LOC103833667 LOC103871090 LOC103861866 LOC103832092 LOC103840632 LOC103855974 LOC103838299 LOC103867818 LOC103846530 LOC103857817
LOC103834009 LOC103848730 LOC103864319 LOC103859066 LOC103836025 LOC103828824 LOC103857534 LOC103849386 LOC103858052 LOC103861231 LOC103833230 LOC103865799 LOC103870852 LOC103846201 LOC103872539
